Riboflavin biosynthesis in Desulfocicer vacuolatum DSM 3385

Class: Cofactor biosynthesis. Proteins placed by automatic annotation (unreviewed entries).

Sub-pathway: 2-hydroxy-3-oxobutyl phosphate from D-ribulose 5-phosphate
Step 1 of 1: 3,4-dihydroxy-2-butanone-4-phosphate synthase (EC 4.1.99.12). Genes: ribB (SAMN02746065_10556, A0A1W2AG71)
  D-ribulose 5-phosphate = (2S)-2-hydroxy-3-oxobutyl phosphate + formate + H(+) [RHEA:18457]
Step 1 of 1: 3,4-dihydroxy-2-butanone-4-phosphate synthase (EC 4.1.99.12); GTP cyclohydrolase II (EC 3.5.4.25). Genes: ribBA (SAMN02746065_11087, A0A1W2C3P0)
  D-ribulose 5-phosphate = (2S)-2-hydroxy-3-oxobutyl phosphate + formate + H(+) [RHEA:18457]
  GTP + 4 H2O = 2,5-diamino-6-hydroxy-4-(5-phosphoribosylamino)-pyrimidine + formate + 2 phosphate + 3 H(+) [RHEA:23704]

Sub-pathway: 5-amino-6-(D-ribitylamino)uracil from GTP
Step 2 of 4: diaminohydroxyphosphoribosylaminopyrimidine deaminase (EC 3.5.4.26); 5-amino-6-(5-phosphoribosylamino)uracil reductase (EC 1.1.1.193). Genes: SAMN02746065_11089 (A0A1W2C2V6)
  2,5-diamino-6-hydroxy-4-(5-phosphoribosylamino)-pyrimidine + H2O + H(+) = 5-amino-6-(5-phospho-D-ribosylamino)uracil + NH4(+) [RHEA:21868]
  5-amino-6-(5-phospho-D-ribitylamino)uracil + NADP(+) = 5-amino-6-(5-phospho-D-ribosylamino)uracil + NADPH + H(+) [RHEA:17845]

Sub-pathway: riboflavin from 2-hydroxy-3-oxobutyl phosphate and 5-amino-6-(D-ribitylamino)uracil
Step 1 of 2: 6,7-dimethyl-8-ribityllumazine synthase (EC 2.5.1.78). Genes: ribH (SAMN02746065_11086, A0A1W2C2C6)
  (2S)-2-hydroxy-3-oxobutyl phosphate + 5-amino-6-(D-ribitylamino)uracil = 6,7-dimethyl-8-(1-D-ribityl)lumazine + phosphate + 2 H2O + H(+) [RHEA:26152]
